MapMan bin: not assigned (part 4 of 7)
Species: Eucalyptus grandis
Database: MapMan bin assignment (MapMan 3, Phytozome 201)
Identifier: 35
Child terms with annotated genes: not assigned > no ontology (2233); not assigned > unknown (11179)

not assigned > unknown, continued:
EUGRSUZ_G00322 EUGRSUZ_G00323 EUGRSUZ_G00325 EUGRSUZ_G00327 EUGRSUZ_G00328 EUGRSUZ_G00332 EUGRSUZ_G00335 EUGRSUZ_G00336 EUGRSUZ_G00344 EUGRSUZ_G00346 EUGRSUZ_G00350 EUGRSUZ_G00354 EUGRSUZ_G00365 EUGRSUZ_G00376 EUGRSUZ_G00389 EUGRSUZ_G00402 EUGRSUZ_G00406 EUGRSUZ_G00414 EUGRSUZ_G00418 EUGRSUZ_G00421 EUGRSUZ_G00423 EUGRSUZ_G00429 EUGRSUZ_G00434 EUGRSUZ_G00435 EUGRSUZ_G00439
EUGRSUZ_G00459 EUGRSUZ_G00464 EUGRSUZ_G00471 EUGRSUZ_G00472 EUGRSUZ_G00477 EUGRSUZ_G00481 EUGRSUZ_G00482 EUGRSUZ_G00483 EUGRSUZ_G00484 EUGRSUZ_G00486 EUGRSUZ_G00488 EUGRSUZ_G00489 EUGRSUZ_G00498 EUGRSUZ_G00500 EUGRSUZ_G00502 EUGRSUZ_G00503 EUGRSUZ_G00505 EUGRSUZ_G00506 EUGRSUZ_G00519 EUGRSUZ_G00521 EUGRSUZ_G00522 EUGRSUZ_G00526 EUGRSUZ_G00530 EUGRSUZ_G00537 EUGRSUZ_G00541
EUGRSUZ_G00545 EUGRSUZ_G00546 EUGRSUZ_G00551 EUGRSUZ_G00552 EUGRSUZ_G00553 EUGRSUZ_G00578 EUGRSUZ_G00580 EUGRSUZ_G00583 EUGRSUZ_G00590 EUGRSUZ_G00591 EUGRSUZ_G00594 EUGRSUZ_G00598 EUGRSUZ_G00609 EUGRSUZ_G00616 EUGRSUZ_G00621 EUGRSUZ_G00637 EUGRSUZ_G00663 EUGRSUZ_G00664 EUGRSUZ_G00668 EUGRSUZ_G00679 EUGRSUZ_G00680 EUGRSUZ_G00681 EUGRSUZ_G00689 EUGRSUZ_G00692 EUGRSUZ_G00693
EUGRSUZ_G00694 EUGRSUZ_G00695 EUGRSUZ_G00697 EUGRSUZ_G00698 EUGRSUZ_G00700 EUGRSUZ_G00702 EUGRSUZ_G00705 EUGRSUZ_G00707 EUGRSUZ_G00708 EUGRSUZ_G00709 EUGRSUZ_G00710 EUGRSUZ_G00711 EUGRSUZ_G00714 EUGRSUZ_G00715 EUGRSUZ_G00716 EUGRSUZ_G00718 EUGRSUZ_G00719 EUGRSUZ_G00723 EUGRSUZ_G00724 EUGRSUZ_G00725 EUGRSUZ_G00726 EUGRSUZ_G00727 EUGRSUZ_G00729 EUGRSUZ_G00732 EUGRSUZ_G00733
EUGRSUZ_G00737 EUGRSUZ_G00743 EUGRSUZ_G00744 EUGRSUZ_G00749 EUGRSUZ_G00753 EUGRSUZ_G00755 EUGRSUZ_G00756 EUGRSUZ_G00759 EUGRSUZ_G00762 EUGRSUZ_G00766 EUGRSUZ_G00779 EUGRSUZ_G00783 EUGRSUZ_G00786 EUGRSUZ_G00788 EUGRSUZ_G00791 EUGRSUZ_G00796 EUGRSUZ_G00798 EUGRSUZ_G00799 EUGRSUZ_G00800 EUGRSUZ_G00801 EUGRSUZ_G00802 EUGRSUZ_G00804 EUGRSUZ_G00805 EUGRSUZ_G00807 EUGRSUZ_G00809
EUGRSUZ_G00810 EUGRSUZ_G00812 EUGRSUZ_G00815 EUGRSUZ_G00818 EUGRSUZ_G00819 EUGRSUZ_G00821 EUGRSUZ_G00826 EUGRSUZ_G00828 EUGRSUZ_G00830 EUGRSUZ_G00831 EUGRSUZ_G00832 EUGRSUZ_G00836 EUGRSUZ_G00837 EUGRSUZ_G00838 EUGRSUZ_G00839 EUGRSUZ_G00842 EUGRSUZ_G00844 EUGRSUZ_G00846 EUGRSUZ_G00860 EUGRSUZ_G00865 EUGRSUZ_G00869 EUGRSUZ_G00870 EUGRSUZ_G00879 EUGRSUZ_G00880 EUGRSUZ_G00881
EUGRSUZ_G00884 EUGRSUZ_G00886 EUGRSUZ_G00891 EUGRSUZ_G00893 EUGRSUZ_G00909 EUGRSUZ_G00935 EUGRSUZ_G00939 EUGRSUZ_G00954 EUGRSUZ_G00956 EUGRSUZ_G00964 EUGRSUZ_G00965 EUGRSUZ_G00980 EUGRSUZ_G00981 EUGRSUZ_G00985 EUGRSUZ_G00987 EUGRSUZ_G00990 EUGRSUZ_G00992 EUGRSUZ_G01003 EUGRSUZ_G01004 EUGRSUZ_G01020 EUGRSUZ_G01027 EUGRSUZ_G01029 EUGRSUZ_G01032 EUGRSUZ_G01044 EUGRSUZ_G01048
EUGRSUZ_G01050 EUGRSUZ_G01051 EUGRSUZ_G01054 EUGRSUZ_G01056 EUGRSUZ_G01059 EUGRSUZ_G01062 EUGRSUZ_G01065 EUGRSUZ_G01072 EUGRSUZ_G01076 EUGRSUZ_G01079 EUGRSUZ_G01080 EUGRSUZ_G01084 EUGRSUZ_G01086 EUGRSUZ_G01090 EUGRSUZ_G01091 EUGRSUZ_G01092 EUGRSUZ_G01093 EUGRSUZ_G01097 EUGRSUZ_G01128 EUGRSUZ_G01130 EUGRSUZ_G01143 EUGRSUZ_G01154 EUGRSUZ_G01165 EUGRSUZ_G01196 EUGRSUZ_G01220
EUGRSUZ_G01222 EUGRSUZ_G01228 EUGRSUZ_G01230 EUGRSUZ_G01231 EUGRSUZ_G01236 EUGRSUZ_G01239 EUGRSUZ_G01241 EUGRSUZ_G01246 EUGRSUZ_G01248 EUGRSUZ_G01252 EUGRSUZ_G01254 EUGRSUZ_G01260 EUGRSUZ_G01268 EUGRSUZ_G01281 EUGRSUZ_G01282 EUGRSUZ_G01284 EUGRSUZ_G01288 EUGRSUZ_G01290 EUGRSUZ_G01291 EUGRSUZ_G01298 EUGRSUZ_G01299 EUGRSUZ_G01300 EUGRSUZ_G01301 EUGRSUZ_G01302 EUGRSUZ_G01303
EUGRSUZ_G01304 EUGRSUZ_G01306 EUGRSUZ_G01308 EUGRSUZ_G01309 EUGRSUZ_G01313 EUGRSUZ_G01315 EUGRSUZ_G01328 EUGRSUZ_G01343 EUGRSUZ_G01352 EUGRSUZ_G01354 EUGRSUZ_G01355 EUGRSUZ_G01364 EUGRSUZ_G01373 EUGRSUZ_G01379 EUGRSUZ_G01386 EUGRSUZ_G01391 EUGRSUZ_G01392 EUGRSUZ_G01394 EUGRSUZ_G01395 EUGRSUZ_G01396 EUGRSUZ_G01397 EUGRSUZ_G01398 EUGRSUZ_G01399 EUGRSUZ_G01402 EUGRSUZ_G01404
EUGRSUZ_G01405 EUGRSUZ_G01426 EUGRSUZ_G01438 EUGRSUZ_G01443 EUGRSUZ_G01448 EUGRSUZ_G01450 EUGRSUZ_G01452 EUGRSUZ_G01460 EUGRSUZ_G01462 EUGRSUZ_G01498 EUGRSUZ_G01499 EUGRSUZ_G01509 EUGRSUZ_G01511 EUGRSUZ_G01515 EUGRSUZ_G01519 EUGRSUZ_G01523 EUGRSUZ_G01525 EUGRSUZ_G01533 EUGRSUZ_G01536 EUGRSUZ_G01544 EUGRSUZ_G01546 EUGRSUZ_G01549 EUGRSUZ_G01552 EUGRSUZ_G01556 EUGRSUZ_G01572
EUGRSUZ_G01575 EUGRSUZ_G01582 EUGRSUZ_G01589 EUGRSUZ_G01603 EUGRSUZ_G01606 EUGRSUZ_G01608 EUGRSUZ_G01611 EUGRSUZ_G01647 EUGRSUZ_G01651 EUGRSUZ_G01656 EUGRSUZ_G01692 EUGRSUZ_G01698 EUGRSUZ_G01702 EUGRSUZ_G01712 EUGRSUZ_G01713 EUGRSUZ_G01714 EUGRSUZ_G01729 EUGRSUZ_G01734 EUGRSUZ_G01736 EUGRSUZ_G01742 EUGRSUZ_G01744 EUGRSUZ_G01753 EUGRSUZ_G01756 EUGRSUZ_G01794 EUGRSUZ_G01797
EUGRSUZ_G01805 EUGRSUZ_G01807 EUGRSUZ_G01820 EUGRSUZ_G01822 EUGRSUZ_G01825 EUGRSUZ_G01833 EUGRSUZ_G01839 EUGRSUZ_G01846 EUGRSUZ_G01848 EUGRSUZ_G01881 EUGRSUZ_G01883 EUGRSUZ_G01889 EUGRSUZ_G01895 EUGRSUZ_G01899 EUGRSUZ_G01902 EUGRSUZ_G01903 EUGRSUZ_G01906 EUGRSUZ_G01910 EUGRSUZ_G01915 EUGRSUZ_G01918 EUGRSUZ_G01921 EUGRSUZ_G01924 EUGRSUZ_G01932 EUGRSUZ_G01946 EUGRSUZ_G01962
EUGRSUZ_G01967 EUGRSUZ_G01987 EUGRSUZ_G01993 EUGRSUZ_G02000 EUGRSUZ_G02013 EUGRSUZ_G02014 EUGRSUZ_G02019 EUGRSUZ_G02029 EUGRSUZ_G02031 EUGRSUZ_G02034 EUGRSUZ_G02038 EUGRSUZ_G02048 EUGRSUZ_G02083 EUGRSUZ_G02089 EUGRSUZ_G02095 EUGRSUZ_G02103 EUGRSUZ_G02111 EUGRSUZ_G02121 EUGRSUZ_G02128 EUGRSUZ_G02132 EUGRSUZ_G02134 EUGRSUZ_G02137 EUGRSUZ_G02139 EUGRSUZ_G02149 EUGRSUZ_G02160
EUGRSUZ_G02166 EUGRSUZ_G02201 EUGRSUZ_G02205 EUGRSUZ_G02208 EUGRSUZ_G02210 EUGRSUZ_G02213 EUGRSUZ_G02229 EUGRSUZ_G02232 EUGRSUZ_G02247 EUGRSUZ_G02251 EUGRSUZ_G02255 EUGRSUZ_G02265 EUGRSUZ_G02291 EUGRSUZ_G02293 EUGRSUZ_G02295 EUGRSUZ_G02299 EUGRSUZ_G02302 EUGRSUZ_G02305 EUGRSUZ_G02308 EUGRSUZ_G02328 EUGRSUZ_G02329 EUGRSUZ_G02330 EUGRSUZ_G02337 EUGRSUZ_G02352 EUGRSUZ_G02353
EUGRSUZ_G02364 EUGRSUZ_G02366 EUGRSUZ_G02368 EUGRSUZ_G02371 EUGRSUZ_G02403 EUGRSUZ_G02405 EUGRSUZ_G02407 EUGRSUZ_G02413 EUGRSUZ_G02414 EUGRSUZ_G02417 EUGRSUZ_G02418 EUGRSUZ_G02419 EUGRSUZ_G02424 EUGRSUZ_G02436 EUGRSUZ_G02449 EUGRSUZ_G02465 EUGRSUZ_G02470 EUGRSUZ_G02482 EUGRSUZ_G02483 EUGRSUZ_G02503 EUGRSUZ_G02504 EUGRSUZ_G02507 EUGRSUZ_G02510 EUGRSUZ_G02524 EUGRSUZ_G02526
EUGRSUZ_G02528 EUGRSUZ_G02540 EUGRSUZ_G02542 EUGRSUZ_G02555 EUGRSUZ_G02556 EUGRSUZ_G02558 EUGRSUZ_G02579 EUGRSUZ_G02583 EUGRSUZ_G02587 EUGRSUZ_G02592 EUGRSUZ_G02597 EUGRSUZ_G02599 EUGRSUZ_G02622 EUGRSUZ_G02627 EUGRSUZ_G02642 EUGRSUZ_G02651 EUGRSUZ_G02681 EUGRSUZ_G02682 EUGRSUZ_G02695 EUGRSUZ_G02705 EUGRSUZ_G02712 EUGRSUZ_G02717 EUGRSUZ_G02724 EUGRSUZ_G02728 EUGRSUZ_G02734
EUGRSUZ_G02747 EUGRSUZ_G02755 EUGRSUZ_G02774 EUGRSUZ_G02784 EUGRSUZ_G02786 EUGRSUZ_G02791 EUGRSUZ_G02797 EUGRSUZ_G02803 EUGRSUZ_G02809 EUGRSUZ_G02810 EUGRSUZ_G02821 EUGRSUZ_G02822 EUGRSUZ_G02839 EUGRSUZ_G02847 EUGRSUZ_G02860 EUGRSUZ_G02861 EUGRSUZ_G02862 EUGRSUZ_G02871 EUGRSUZ_G02884 EUGRSUZ_G02890 EUGRSUZ_G02894 EUGRSUZ_G02895 EUGRSUZ_G02898 EUGRSUZ_G02916 EUGRSUZ_G02944
EUGRSUZ_G02945 EUGRSUZ_G02952 EUGRSUZ_G02958 EUGRSUZ_G02962 EUGRSUZ_G02975 EUGRSUZ_G02995 EUGRSUZ_G02997 EUGRSUZ_G03002 EUGRSUZ_G03022 EUGRSUZ_G03027 EUGRSUZ_G03031 EUGRSUZ_G03041 EUGRSUZ_G03064 EUGRSUZ_G03068 EUGRSUZ_G03069 EUGRSUZ_G03087 EUGRSUZ_G03099 EUGRSUZ_G03108 EUGRSUZ_G03112 EUGRSUZ_G03113 EUGRSUZ_G03120 EUGRSUZ_G03127 EUGRSUZ_G03133 EUGRSUZ_G03142 EUGRSUZ_G03147
EUGRSUZ_G03153 EUGRSUZ_G03168 EUGRSUZ_G03174 EUGRSUZ_G03179 EUGRSUZ_G03182 EUGRSUZ_G03201 EUGRSUZ_G03203 EUGRSUZ_G03209 EUGRSUZ_G03218 EUGRSUZ_G03220 EUGRSUZ_G03223 EUGRSUZ_G03252 EUGRSUZ_G03267 EUGRSUZ_G03274 EUGRSUZ_G03278 EUGRSUZ_G03280 EUGRSUZ_G03285 EUGRSUZ_G03293 EUGRSUZ_G03317 EUGRSUZ_G03325 EUGRSUZ_G03328 EUGRSUZ_G03329 EUGRSUZ_G03337 EUGRSUZ_G03340 EUGRSUZ_G03343
EUGRSUZ_G03348 EUGRSUZ_G03349 EUGRSUZ_G03361 EUGRSUZ_G03379 EUGRSUZ_G03381 EUGRSUZ_G03400 EUGRSUZ_G03413 EUGRSUZ_G03420 EUGRSUZ_G03427 EUGRSUZ_G03432 EUGRSUZ_H00005 EUGRSUZ_H00008 EUGRSUZ_H00011 EUGRSUZ_H00012 EUGRSUZ_H00013 EUGRSUZ_H00014 EUGRSUZ_H00015 EUGRSUZ_H00016 EUGRSUZ_H00017 EUGRSUZ_H00018 EUGRSUZ_H00028 EUGRSUZ_H00029 EUGRSUZ_H00030 EUGRSUZ_H00031 EUGRSUZ_H00036
EUGRSUZ_H00039 EUGRSUZ_H00048 EUGRSUZ_H00049 EUGRSUZ_H00051 EUGRSUZ_H00070 EUGRSUZ_H00076 EUGRSUZ_H00095 EUGRSUZ_H00097 EUGRSUZ_H00099 EUGRSUZ_H00100 EUGRSUZ_H00101 EUGRSUZ_H00102 EUGRSUZ_H00115 EUGRSUZ_H00121 EUGRSUZ_H00122 EUGRSUZ_H00133 EUGRSUZ_H00137 EUGRSUZ_H00138 EUGRSUZ_H00139 EUGRSUZ_H00150 EUGRSUZ_H00168 EUGRSUZ_H00171 EUGRSUZ_H00178 EUGRSUZ_H00190 EUGRSUZ_H00195
EUGRSUZ_H00203 EUGRSUZ_H00206 EUGRSUZ_H00208 EUGRSUZ_H00213 EUGRSUZ_H00224 EUGRSUZ_H00231 EUGRSUZ_H00233 EUGRSUZ_H00237 EUGRSUZ_H00241 EUGRSUZ_H00242 EUGRSUZ_H00247 EUGRSUZ_H00278 EUGRSUZ_H00280 EUGRSUZ_H00283 EUGRSUZ_H00284 EUGRSUZ_H00290 EUGRSUZ_H00291 EUGRSUZ_H00302 EUGRSUZ_H00303 EUGRSUZ_H00309 EUGRSUZ_H00312 EUGRSUZ_H00318 EUGRSUZ_H00330 EUGRSUZ_H00331 EUGRSUZ_H00332
EUGRSUZ_H00333 EUGRSUZ_H00338 EUGRSUZ_H00355 EUGRSUZ_H00369 EUGRSUZ_H00375 EUGRSUZ_H00387 EUGRSUZ_H00391 EUGRSUZ_H00399 EUGRSUZ_H00400 EUGRSUZ_H00403 EUGRSUZ_H00405 EUGRSUZ_H00410 EUGRSUZ_H00414 EUGRSUZ_H00415 EUGRSUZ_H00449 EUGRSUZ_H00468 EUGRSUZ_H00475 EUGRSUZ_H00476 EUGRSUZ_H00490 EUGRSUZ_H00493 EUGRSUZ_H00500 EUGRSUZ_H00501 EUGRSUZ_H00513 EUGRSUZ_H00533 EUGRSUZ_H00534
EUGRSUZ_H00542 EUGRSUZ_H00543 EUGRSUZ_H00544 EUGRSUZ_H00545 EUGRSUZ_H00546 EUGRSUZ_H00547 EUGRSUZ_H00551 EUGRSUZ_H00561 EUGRSUZ_H00562 EUGRSUZ_H00569 EUGRSUZ_H00575 EUGRSUZ_H00579 EUGRSUZ_H00585 EUGRSUZ_H00601 EUGRSUZ_H00602 EUGRSUZ_H00612 EUGRSUZ_H00616 EUGRSUZ_H00621 EUGRSUZ_H00631 EUGRSUZ_H00634 EUGRSUZ_H00661 EUGRSUZ_H00670 EUGRSUZ_H00699 EUGRSUZ_H00712 EUGRSUZ_H00720
EUGRSUZ_H00724 EUGRSUZ_H00729 EUGRSUZ_H00734 EUGRSUZ_H00735 EUGRSUZ_H00744 EUGRSUZ_H00755 EUGRSUZ_H00757 EUGRSUZ_H00772 EUGRSUZ_H00793 EUGRSUZ_H00813 EUGRSUZ_H00816 EUGRSUZ_H00827 EUGRSUZ_H00837 EUGRSUZ_H00840 EUGRSUZ_H00842 EUGRSUZ_H00848 EUGRSUZ_H00862 EUGRSUZ_H00863 EUGRSUZ_H00869 EUGRSUZ_H00876 EUGRSUZ_H00880 EUGRSUZ_H00898 EUGRSUZ_H00908 EUGRSUZ_H00911 EUGRSUZ_H00922
EUGRSUZ_H00923 EUGRSUZ_H00924 EUGRSUZ_H00925 EUGRSUZ_H00935 EUGRSUZ_H00936 EUGRSUZ_H00940 EUGRSUZ_H00968 EUGRSUZ_H00973 EUGRSUZ_H00980 EUGRSUZ_H00981 EUGRSUZ_H00984 EUGRSUZ_H00986 EUGRSUZ_H00989 EUGRSUZ_H00991 EUGRSUZ_H01001 EUGRSUZ_H01014 EUGRSUZ_H01017 EUGRSUZ_H01019 EUGRSUZ_H01021 EUGRSUZ_H01024 EUGRSUZ_H01026 EUGRSUZ_H01028 EUGRSUZ_H01034 EUGRSUZ_H01036 EUGRSUZ_H01037
EUGRSUZ_H01038 EUGRSUZ_H01042 EUGRSUZ_H01052 EUGRSUZ_H01053 EUGRSUZ_H01059 EUGRSUZ_H01069 EUGRSUZ_H01089 EUGRSUZ_H01090 EUGRSUZ_H01091 EUGRSUZ_H01092 EUGRSUZ_H01093 EUGRSUZ_H01096 EUGRSUZ_H01097 EUGRSUZ_H01118 EUGRSUZ_H01141 EUGRSUZ_H01147 EUGRSUZ_H01149 EUGRSUZ_H01163 EUGRSUZ_H01168 EUGRSUZ_H01179 EUGRSUZ_H01194 EUGRSUZ_H01208 EUGRSUZ_H01225 EUGRSUZ_H01226 EUGRSUZ_H01229
EUGRSUZ_H01230 EUGRSUZ_H01258 EUGRSUZ_H01274 EUGRSUZ_H01275 EUGRSUZ_H01283 EUGRSUZ_H01285 EUGRSUZ_H01290 EUGRSUZ_H01291 EUGRSUZ_H01292 EUGRSUZ_H01293 EUGRSUZ_H01298 EUGRSUZ_H01302 EUGRSUZ_H01311 EUGRSUZ_H01315 EUGRSUZ_H01321 EUGRSUZ_H01322 EUGRSUZ_H01323 EUGRSUZ_H01324 EUGRSUZ_H01325 EUGRSUZ_H01326 EUGRSUZ_H01327 EUGRSUZ_H01328 EUGRSUZ_H01329 EUGRSUZ_H01330 EUGRSUZ_H01331
EUGRSUZ_H01332 EUGRSUZ_H01333 EUGRSUZ_H01334 EUGRSUZ_H01339 EUGRSUZ_H01343 EUGRSUZ_H01346 EUGRSUZ_H01347 EUGRSUZ_H01348 EUGRSUZ_H01353 EUGRSUZ_H01371 EUGRSUZ_H01376 EUGRSUZ_H01392 EUGRSUZ_H01400 EUGRSUZ_H01404 EUGRSUZ_H01408 EUGRSUZ_H01409 EUGRSUZ_H01411 EUGRSUZ_H01412 EUGRSUZ_H01419 EUGRSUZ_H01420 EUGRSUZ_H01421 EUGRSUZ_H01425 EUGRSUZ_H01430 EUGRSUZ_H01432 EUGRSUZ_H01439
EUGRSUZ_H01443 EUGRSUZ_H01450 EUGRSUZ_H01456 EUGRSUZ_H01460 EUGRSUZ_H01467 EUGRSUZ_H01474 EUGRSUZ_H01492 EUGRSUZ_H01493 EUGRSUZ_H01503 EUGRSUZ_H01507 EUGRSUZ_H01517 EUGRSUZ_H01529 EUGRSUZ_H01538 EUGRSUZ_H01539 EUGRSUZ_H01561 EUGRSUZ_H01594 EUGRSUZ_H01616 EUGRSUZ_H01617 EUGRSUZ_H01631 EUGRSUZ_H01632 EUGRSUZ_H01653 EUGRSUZ_H01655 EUGRSUZ_H01661 EUGRSUZ_H01664 EUGRSUZ_H01666
EUGRSUZ_H01676 EUGRSUZ_H01691 EUGRSUZ_H01693 EUGRSUZ_H01695 EUGRSUZ_H01709 EUGRSUZ_H01712 EUGRSUZ_H01713 EUGRSUZ_H01714 EUGRSUZ_H01718 EUGRSUZ_H01720 EUGRSUZ_H01729 EUGRSUZ_H01738 EUGRSUZ_H01740 EUGRSUZ_H01743 EUGRSUZ_H01745 EUGRSUZ_H01751 EUGRSUZ_H01752 EUGRSUZ_H01754 EUGRSUZ_H01765 EUGRSUZ_H01774 EUGRSUZ_H01787 EUGRSUZ_H01791 EUGRSUZ_H01797 EUGRSUZ_H01798 EUGRSUZ_H01799
EUGRSUZ_H01808 EUGRSUZ_H01827 EUGRSUZ_H01837 EUGRSUZ_H01838 EUGRSUZ_H01842 EUGRSUZ_H01847 EUGRSUZ_H01848 EUGRSUZ_H01849 EUGRSUZ_H01850 EUGRSUZ_H01853 EUGRSUZ_H01860 EUGRSUZ_H01862 EUGRSUZ_H01865 EUGRSUZ_H01898 EUGRSUZ_H01911 EUGRSUZ_H01914 EUGRSUZ_H01915 EUGRSUZ_H01918 EUGRSUZ_H01927 EUGRSUZ_H01929 EUGRSUZ_H01934 EUGRSUZ_H01935 EUGRSUZ_H01937 EUGRSUZ_H01938 EUGRSUZ_H01946
EUGRSUZ_H01955 EUGRSUZ_H01967 EUGRSUZ_H01979 EUGRSUZ_H01989 EUGRSUZ_H01996 EUGRSUZ_H02001 EUGRSUZ_H02010 EUGRSUZ_H02011 EUGRSUZ_H02015 EUGRSUZ_H02016 EUGRSUZ_H02020 EUGRSUZ_H02021 EUGRSUZ_H02022 EUGRSUZ_H02023 EUGRSUZ_H02025 EUGRSUZ_H02026 EUGRSUZ_H02031 EUGRSUZ_H02035 EUGRSUZ_H02051 EUGRSUZ_H02056 EUGRSUZ_H02079 EUGRSUZ_H02082 EUGRSUZ_H02097 EUGRSUZ_H02107 EUGRSUZ_H02108
EUGRSUZ_H02114 EUGRSUZ_H02119 EUGRSUZ_H02121 EUGRSUZ_H02126 EUGRSUZ_H02127 EUGRSUZ_H02135 EUGRSUZ_H02137 EUGRSUZ_H02143 EUGRSUZ_H02144 EUGRSUZ_H02145 EUGRSUZ_H02149 EUGRSUZ_H02151 EUGRSUZ_H02154 EUGRSUZ_H02156 EUGRSUZ_H02158 EUGRSUZ_H02163 EUGRSUZ_H02167 EUGRSUZ_H02175 EUGRSUZ_H02177 EUGRSUZ_H02181 EUGRSUZ_H02190 EUGRSUZ_H02193 EUGRSUZ_H02198 EUGRSUZ_H02206 EUGRSUZ_H02209
EUGRSUZ_H02216 EUGRSUZ_H02221 EUGRSUZ_H02223 EUGRSUZ_H02225 EUGRSUZ_H02228 EUGRSUZ_H02229 EUGRSUZ_H02231 EUGRSUZ_H02232 EUGRSUZ_H02233 EUGRSUZ_H02234 EUGRSUZ_H02235 EUGRSUZ_H02236 EUGRSUZ_H02240 EUGRSUZ_H02243 EUGRSUZ_H02258 EUGRSUZ_H02262 EUGRSUZ_H02263 EUGRSUZ_H02265 EUGRSUZ_H02269 EUGRSUZ_H02270 EUGRSUZ_H02282 EUGRSUZ_H02294 EUGRSUZ_H02296 EUGRSUZ_H02316 EUGRSUZ_H02317
EUGRSUZ_H02319 EUGRSUZ_H02322 EUGRSUZ_H02325 EUGRSUZ_H02327 EUGRSUZ_H02331 EUGRSUZ_H02339 EUGRSUZ_H02341 EUGRSUZ_H02346 EUGRSUZ_H02352 EUGRSUZ_H02354 EUGRSUZ_H02371 EUGRSUZ_H02373 EUGRSUZ_H02377 EUGRSUZ_H02393 EUGRSUZ_H02394 EUGRSUZ_H02403 EUGRSUZ_H02405 EUGRSUZ_H02408 EUGRSUZ_H02424 EUGRSUZ_H02455 EUGRSUZ_H02481 EUGRSUZ_H02482 EUGRSUZ_H02490 EUGRSUZ_H02491 EUGRSUZ_H02494
EUGRSUZ_H02503 EUGRSUZ_H02506 EUGRSUZ_H02510 EUGRSUZ_H02524 EUGRSUZ_H02540 EUGRSUZ_H02542 EUGRSUZ_H02552 EUGRSUZ_H02559 EUGRSUZ_H02565 EUGRSUZ_H02585 EUGRSUZ_H02596 EUGRSUZ_H02599 EUGRSUZ_H02607 EUGRSUZ_H02609 EUGRSUZ_H02620 EUGRSUZ_H02627 EUGRSUZ_H02632 EUGRSUZ_H02648 EUGRSUZ_H02656 EUGRSUZ_H02657 EUGRSUZ_H02658 EUGRSUZ_H02659 EUGRSUZ_H02660 EUGRSUZ_H02671 EUGRSUZ_H02677
EUGRSUZ_H02681 EUGRSUZ_H02682 EUGRSUZ_H02687 EUGRSUZ_H02690 EUGRSUZ_H02692 EUGRSUZ_H02700 EUGRSUZ_H02701 EUGRSUZ_H02714 EUGRSUZ_H02716 EUGRSUZ_H02718 EUGRSUZ_H02720 EUGRSUZ_H02721 EUGRSUZ_H02724 EUGRSUZ_H02725 EUGRSUZ_H02726 EUGRSUZ_H02727 EUGRSUZ_H02729 EUGRSUZ_H02733 EUGRSUZ_H02741 EUGRSUZ_H02742 EUGRSUZ_H02746 EUGRSUZ_H02751 EUGRSUZ_H02752 EUGRSUZ_H02754 EUGRSUZ_H02755
EUGRSUZ_H02756 EUGRSUZ_H02758 EUGRSUZ_H02759 EUGRSUZ_H02761 EUGRSUZ_H02764 EUGRSUZ_H02766 EUGRSUZ_H02767 EUGRSUZ_H02769 EUGRSUZ_H02791 EUGRSUZ_H02793 EUGRSUZ_H02796 EUGRSUZ_H02798 EUGRSUZ_H02800 EUGRSUZ_H02803 EUGRSUZ_H02804 EUGRSUZ_H02805 EUGRSUZ_H02806 EUGRSUZ_H02813 EUGRSUZ_H02820 EUGRSUZ_H02827 EUGRSUZ_H02831 EUGRSUZ_H02848 EUGRSUZ_H02851 EUGRSUZ_H02862 EUGRSUZ_H02867
EUGRSUZ_H02880 EUGRSUZ_H02884 EUGRSUZ_H02889 EUGRSUZ_H02903 EUGRSUZ_H02906 EUGRSUZ_H02910 EUGRSUZ_H02927 EUGRSUZ_H02933 EUGRSUZ_H02935 EUGRSUZ_H02936 EUGRSUZ_H02938 EUGRSUZ_H02944 EUGRSUZ_H02945 EUGRSUZ_H02949 EUGRSUZ_H02951 EUGRSUZ_H02965 EUGRSUZ_H02972 EUGRSUZ_H02973 EUGRSUZ_H02981 EUGRSUZ_H02996 EUGRSUZ_H02998 EUGRSUZ_H03026 EUGRSUZ_H03029 EUGRSUZ_H03033 EUGRSUZ_H03034
EUGRSUZ_H03038 EUGRSUZ_H03048 EUGRSUZ_H03050 EUGRSUZ_H03052 EUGRSUZ_H03054 EUGRSUZ_H03056 EUGRSUZ_H03063 EUGRSUZ_H03070 EUGRSUZ_H03075 EUGRSUZ_H03080 EUGRSUZ_H03084 EUGRSUZ_H03089 EUGRSUZ_H03095 EUGRSUZ_H03099 EUGRSUZ_H03104 EUGRSUZ_H03107 EUGRSUZ_H03113 EUGRSUZ_H03117 EUGRSUZ_H03127 EUGRSUZ_H03129 EUGRSUZ_H03130 EUGRSUZ_H03134 EUGRSUZ_H03143 EUGRSUZ_H03149 EUGRSUZ_H03159
EUGRSUZ_H03165 EUGRSUZ_H03178 EUGRSUZ_H03184 EUGRSUZ_H03194 EUGRSUZ_H03204 EUGRSUZ_H03205 EUGRSUZ_H03211 EUGRSUZ_H03215 EUGRSUZ_H03222 EUGRSUZ_H03226 EUGRSUZ_H03233 EUGRSUZ_H03248 EUGRSUZ_H03252 EUGRSUZ_H03265 EUGRSUZ_H03266 EUGRSUZ_H03268 EUGRSUZ_H03272 EUGRSUZ_H03288 EUGRSUZ_H03298 EUGRSUZ_H03309 EUGRSUZ_H03313 EUGRSUZ_H03318 EUGRSUZ_H03328 EUGRSUZ_H03332 EUGRSUZ_H03341
EUGRSUZ_H03345 EUGRSUZ_H03346 EUGRSUZ_H03348 EUGRSUZ_H03370 EUGRSUZ_H03371 EUGRSUZ_H03384 EUGRSUZ_H03386 EUGRSUZ_H03397 EUGRSUZ_H03398 EUGRSUZ_H03399 EUGRSUZ_H03400 EUGRSUZ_H03401 EUGRSUZ_H03406 EUGRSUZ_H03437 EUGRSUZ_H03438 EUGRSUZ_H03457 EUGRSUZ_H03473 EUGRSUZ_H03475 EUGRSUZ_H03478 EUGRSUZ_H03486 EUGRSUZ_H03487 EUGRSUZ_H03491 EUGRSUZ_H03493 EUGRSUZ_H03494 EUGRSUZ_H03499
EUGRSUZ_H03511 EUGRSUZ_H03513 EUGRSUZ_H03519 EUGRSUZ_H03522 EUGRSUZ_H03533 EUGRSUZ_H03538 EUGRSUZ_H03551 EUGRSUZ_H03558 EUGRSUZ_H03561 EUGRSUZ_H03563 EUGRSUZ_H03564 EUGRSUZ_H03568 EUGRSUZ_H03575 EUGRSUZ_H03622 EUGRSUZ_H03623 EUGRSUZ_H03624 EUGRSUZ_H03625 EUGRSUZ_H03629 EUGRSUZ_H03632 EUGRSUZ_H03660 EUGRSUZ_H03670 EUGRSUZ_H03671 EUGRSUZ_H03672 EUGRSUZ_H03673 EUGRSUZ_H03675
EUGRSUZ_H03676 EUGRSUZ_H03681 EUGRSUZ_H03685 EUGRSUZ_H03686 EUGRSUZ_H03687 EUGRSUZ_H03690 EUGRSUZ_H03693 EUGRSUZ_H03695 EUGRSUZ_H03696 EUGRSUZ_H03698 EUGRSUZ_H03700 EUGRSUZ_H03701 EUGRSUZ_H03704 EUGRSUZ_H03706 EUGRSUZ_H03708 EUGRSUZ_H03709 EUGRSUZ_H03719 EUGRSUZ_H03721 EUGRSUZ_H03729 EUGRSUZ_H03743 EUGRSUZ_H03744 EUGRSUZ_H03747 EUGRSUZ_H03749 EUGRSUZ_H03753 EUGRSUZ_H03759
EUGRSUZ_H03782 EUGRSUZ_H03787 EUGRSUZ_H03790 EUGRSUZ_H03794 EUGRSUZ_H03797 EUGRSUZ_H03798 EUGRSUZ_H03799 EUGRSUZ_H03811 EUGRSUZ_H03819 EUGRSUZ_H03828 EUGRSUZ_H03837 EUGRSUZ_H03838 EUGRSUZ_H03840 EUGRSUZ_H03842 EUGRSUZ_H03844 EUGRSUZ_H03846 EUGRSUZ_H03848 EUGRSUZ_H03851 EUGRSUZ_H03857 EUGRSUZ_H03859 EUGRSUZ_H03873 EUGRSUZ_H03875 EUGRSUZ_H03896 EUGRSUZ_H03900 EUGRSUZ_H03919
EUGRSUZ_H03923 EUGRSUZ_H03925 EUGRSUZ_H03927 EUGRSUZ_H03929 EUGRSUZ_H03930 EUGRSUZ_H03931 EUGRSUZ_H03932 EUGRSUZ_H03934 EUGRSUZ_H03941 EUGRSUZ_H03942 EUGRSUZ_H03945 EUGRSUZ_H03947 EUGRSUZ_H03949 EUGRSUZ_H03951 EUGRSUZ_H03962 EUGRSUZ_H03963 EUGRSUZ_H03980 EUGRSUZ_H03996 EUGRSUZ_H04004 EUGRSUZ_H04008 EUGRSUZ_H04020 EUGRSUZ_H04022 EUGRSUZ_H04026 EUGRSUZ_H04028 EUGRSUZ_H04051
EUGRSUZ_H04052 EUGRSUZ_H04053 EUGRSUZ_H04062 EUGRSUZ_H04070 EUGRSUZ_H04081 EUGRSUZ_H04090 EUGRSUZ_H04100 EUGRSUZ_H04102 EUGRSUZ_H04116 EUGRSUZ_H04117 EUGRSUZ_H04119 EUGRSUZ_H04123 EUGRSUZ_H04140 EUGRSUZ_H04143 EUGRSUZ_H04147 EUGRSUZ_H04178 EUGRSUZ_H04180 EUGRSUZ_H04181 EUGRSUZ_H04184 EUGRSUZ_H04185 EUGRSUZ_H04187 EUGRSUZ_H04209 EUGRSUZ_H04210 EUGRSUZ_H04211 EUGRSUZ_H04215
EUGRSUZ_H04222 EUGRSUZ_H04249 EUGRSUZ_H04251 EUGRSUZ_H04253 EUGRSUZ_H04270 EUGRSUZ_H04277 EUGRSUZ_H04281 EUGRSUZ_H04291 EUGRSUZ_H04293 EUGRSUZ_H04295 EUGRSUZ_H04296 EUGRSUZ_H04304 EUGRSUZ_H04309 EUGRSUZ_H04323 EUGRSUZ_H04333 EUGRSUZ_H04348 EUGRSUZ_H04350 EUGRSUZ_H04362 EUGRSUZ_H04379 EUGRSUZ_H04395 EUGRSUZ_H04408 EUGRSUZ_H04412 EUGRSUZ_H04413 EUGRSUZ_H04414 EUGRSUZ_H04419
EUGRSUZ_H04425 EUGRSUZ_H04449 EUGRSUZ_H04450 EUGRSUZ_H04453 EUGRSUZ_H04463 EUGRSUZ_H04485 EUGRSUZ_H04517 EUGRSUZ_H04542 EUGRSUZ_H04552 EUGRSUZ_H04561 EUGRSUZ_H04605 EUGRSUZ_H04607 EUGRSUZ_H04611 EUGRSUZ_H04619 EUGRSUZ_H04622 EUGRSUZ_H04634 EUGRSUZ_H04639 EUGRSUZ_H04670 EUGRSUZ_H04671 EUGRSUZ_H04685 EUGRSUZ_H04724 EUGRSUZ_H04727 EUGRSUZ_H04747 EUGRSUZ_H04761 EUGRSUZ_H04763
EUGRSUZ_H04768 EUGRSUZ_H04771 EUGRSUZ_H04772 EUGRSUZ_H04773 EUGRSUZ_H04775 EUGRSUZ_H04777 EUGRSUZ_H04788 EUGRSUZ_H04789 EUGRSUZ_H04801 EUGRSUZ_H04806 EUGRSUZ_H04817 EUGRSUZ_H04821 EUGRSUZ_H04827 EUGRSUZ_H04839 EUGRSUZ_H04840 EUGRSUZ_H04844 EUGRSUZ_H04850 EUGRSUZ_H04858 EUGRSUZ_H04867 EUGRSUZ_H04872 EUGRSUZ_H04881 EUGRSUZ_H04891 EUGRSUZ_H04895 EUGRSUZ_H04906 EUGRSUZ_H04907
EUGRSUZ_H04909 EUGRSUZ_H04911 EUGRSUZ_H04935 EUGRSUZ_H04945 EUGRSUZ_H04949 EUGRSUZ_H04974 EUGRSUZ_H04975 EUGRSUZ_H05000 EUGRSUZ_H05006 EUGRSUZ_H05019 EUGRSUZ_H05038 EUGRSUZ_H05044 EUGRSUZ_H05052 EUGRSUZ_H05058 EUGRSUZ_H05063 EUGRSUZ_H05082 EUGRSUZ_H05083 EUGRSUZ_H05091 EUGRSUZ_H05104 EUGRSUZ_H05107 EUGRSUZ_H05113 EUGRSUZ_H05114 EUGRSUZ_H05118 EUGRSUZ_H05123 EUGRSUZ_H05126
EUGRSUZ_H05127 EUGRSUZ_H05129 EUGRSUZ_H05130 EUGRSUZ_H05132 EUGRSUZ_H05133 EUGRSUZ_H05135 EUGRSUZ_H05137 EUGRSUZ_H05138 EUGRSUZ_H05147 EUGRSUZ_H05151 EUGRSUZ_I00001 EUGRSUZ_I00002 EUGRSUZ_I00004 EUGRSUZ_I00011 EUGRSUZ_I00021 EUGRSUZ_I00039 EUGRSUZ_I00042 EUGRSUZ_I00066 EUGRSUZ_I00067 EUGRSUZ_I00069 EUGRSUZ_I00078 EUGRSUZ_I00081 EUGRSUZ_I00085 EUGRSUZ_I00086 EUGRSUZ_I00106
EUGRSUZ_I00113 EUGRSUZ_I00117 EUGRSUZ_I00118 EUGRSUZ_I00132 EUGRSUZ_I00134 EUGRSUZ_I00138 EUGRSUZ_I00139 EUGRSUZ_I00142 EUGRSUZ_I00143 EUGRSUZ_I00146 EUGRSUZ_I00148 EUGRSUZ_I00149 EUGRSUZ_I00152 EUGRSUZ_I00159 EUGRSUZ_I00160 EUGRSUZ_I00166 EUGRSUZ_I00167 EUGRSUZ_I00170 EUGRSUZ_I00179 EUGRSUZ_I00180 EUGRSUZ_I00197 EUGRSUZ_I00207 EUGRSUZ_I00212 EUGRSUZ_I00218 EUGRSUZ_I00222
EUGRSUZ_I00229 EUGRSUZ_I00231 EUGRSUZ_I00247 EUGRSUZ_I00250 EUGRSUZ_I00254 EUGRSUZ_I00276 EUGRSUZ_I00277 EUGRSUZ_I00283 EUGRSUZ_I00293 EUGRSUZ_I00294 EUGRSUZ_I00297 EUGRSUZ_I00299 EUGRSUZ_I00304 EUGRSUZ_I00320 EUGRSUZ_I00324 EUGRSUZ_I00331 EUGRSUZ_I00340 EUGRSUZ_I00345 EUGRSUZ_I00347 EUGRSUZ_I00349 EUGRSUZ_I00353 EUGRSUZ_I00362 EUGRSUZ_I00371 EUGRSUZ_I00373 EUGRSUZ_I00380
EUGRSUZ_I00382 EUGRSUZ_I00391 EUGRSUZ_I00397 EUGRSUZ_I00399 EUGRSUZ_I00402 EUGRSUZ_I00407 EUGRSUZ_I00413 EUGRSUZ_I00415 EUGRSUZ_I00427 EUGRSUZ_I00430 EUGRSUZ_I00434 EUGRSUZ_I00439 EUGRSUZ_I00443 EUGRSUZ_I00455 EUGRSUZ_I00465 EUGRSUZ_I00478 EUGRSUZ_I00483 EUGRSUZ_I00486 EUGRSUZ_I00515 EUGRSUZ_I00516 EUGRSUZ_I00533 EUGRSUZ_I00541 EUGRSUZ_I00542 EUGRSUZ_I00546 EUGRSUZ_I00578
EUGRSUZ_I00579 EUGRSUZ_I00582 EUGRSUZ_I00603 EUGRSUZ_I00610 EUGRSUZ_I00612 EUGRSUZ_I00613 EUGRSUZ_I00614 EUGRSUZ_I00615 EUGRSUZ_I00617 EUGRSUZ_I00624 EUGRSUZ_I00626 EUGRSUZ_I00652 EUGRSUZ_I00654 EUGRSUZ_I00673 EUGRSUZ_I00679 EUGRSUZ_I00680 EUGRSUZ_I00698 EUGRSUZ_I00700 EUGRSUZ_I00701 EUGRSUZ_I00733 EUGRSUZ_I00760 EUGRSUZ_I00764 EUGRSUZ_I00765 EUGRSUZ_I00781 EUGRSUZ_I00782
EUGRSUZ_I00784 EUGRSUZ_I00798 EUGRSUZ_I00800 EUGRSUZ_I00809 EUGRSUZ_I00811 EUGRSUZ_I00817 EUGRSUZ_I00818 EUGRSUZ_I00819 EUGRSUZ_I00822 EUGRSUZ_I00823 EUGRSUZ_I00838 EUGRSUZ_I00840 EUGRSUZ_I00848 EUGRSUZ_I00855 EUGRSUZ_I00856 EUGRSUZ_I00861 EUGRSUZ_I00863 EUGRSUZ_I00881 EUGRSUZ_I00889 EUGRSUZ_I00895 EUGRSUZ_I00901 EUGRSUZ_I00904 EUGRSUZ_I00919 EUGRSUZ_I00928 EUGRSUZ_I00933
EUGRSUZ_I00943 EUGRSUZ_I00947 EUGRSUZ_I00948 EUGRSUZ_I00950 EUGRSUZ_I00951 EUGRSUZ_I00989 EUGRSUZ_I00992 EUGRSUZ_I00993 EUGRSUZ_I00994 EUGRSUZ_I00996 EUGRSUZ_I00997 EUGRSUZ_I01000 EUGRSUZ_I01004 EUGRSUZ_I01012 EUGRSUZ_I01021 EUGRSUZ_I01023 EUGRSUZ_I01026 EUGRSUZ_I01030 EUGRSUZ_I01031 EUGRSUZ_I01047 EUGRSUZ_I01050 EUGRSUZ_I01051 EUGRSUZ_I01056 EUGRSUZ_I01057 EUGRSUZ_I01058
EUGRSUZ_I01089 EUGRSUZ_I01101 EUGRSUZ_I01105 EUGRSUZ_I01124 EUGRSUZ_I01132 EUGRSUZ_I01137 EUGRSUZ_I01151 EUGRSUZ_I01152 EUGRSUZ_I01160 EUGRSUZ_I01164 EUGRSUZ_I01170 EUGRSUZ_I01193 EUGRSUZ_I01204 EUGRSUZ_I01208 EUGRSUZ_I01214 EUGRSUZ_I01222 EUGRSUZ_I01226 EUGRSUZ_I01230 EUGRSUZ_I01235 EUGRSUZ_I01245 EUGRSUZ_I01249 EUGRSUZ_I01257 EUGRSUZ_I01269 EUGRSUZ_I01287 EUGRSUZ_I01288
EUGRSUZ_I01307 EUGRSUZ_I01309 EUGRSUZ_I01320 EUGRSUZ_I01322 EUGRSUZ_I01327 EUGRSUZ_I01342 EUGRSUZ_I01353 EUGRSUZ_I01355 EUGRSUZ_I01378 EUGRSUZ_I01403 EUGRSUZ_I01407 EUGRSUZ_I01411 EUGRSUZ_I01420 EUGRSUZ_I01438 EUGRSUZ_I01439 EUGRSUZ_I01447 EUGRSUZ_I01457 EUGRSUZ_I01465 EUGRSUZ_I01502 EUGRSUZ_I01523 EUGRSUZ_I01540 EUGRSUZ_I01554 EUGRSUZ_I01558 EUGRSUZ_I01559 EUGRSUZ_I01570
EUGRSUZ_I01573 EUGRSUZ_I01577 EUGRSUZ_I01578 EUGRSUZ_I01603 EUGRSUZ_I01622 EUGRSUZ_I01629 EUGRSUZ_I01634 EUGRSUZ_I01636 EUGRSUZ_I01642 EUGRSUZ_I01652 EUGRSUZ_I01658 EUGRSUZ_I01672 EUGRSUZ_I01677 EUGRSUZ_I01678 EUGRSUZ_I01681 EUGRSUZ_I01682 EUGRSUZ_I01683 EUGRSUZ_I01684 EUGRSUZ_I01685 EUGRSUZ_I01687 EUGRSUZ_I01695 EUGRSUZ_I01704 EUGRSUZ_I01708 EUGRSUZ_I01710 EUGRSUZ_I01713
EUGRSUZ_I01723 EUGRSUZ_I01729 EUGRSUZ_I01730 EUGRSUZ_I01741 EUGRSUZ_I01745 EUGRSUZ_I01746 EUGRSUZ_I01747 EUGRSUZ_I01753 EUGRSUZ_I01756 EUGRSUZ_I01763 EUGRSUZ_I01770 EUGRSUZ_I01784 EUGRSUZ_I01813 EUGRSUZ_I01839 EUGRSUZ_I01847 EUGRSUZ_I01848 EUGRSUZ_I01849 EUGRSUZ_I01850 EUGRSUZ_I01851 EUGRSUZ_I01852 EUGRSUZ_I01857 EUGRSUZ_I01858 EUGRSUZ_I01860 EUGRSUZ_I01861 EUGRSUZ_I01862
EUGRSUZ_I01869 EUGRSUZ_I01871 EUGRSUZ_I01875 EUGRSUZ_I01883 EUGRSUZ_I01910 EUGRSUZ_I01914 EUGRSUZ_I01929 EUGRSUZ_I01931 EUGRSUZ_I01937 EUGRSUZ_I01945 EUGRSUZ_I01960 EUGRSUZ_I01968 EUGRSUZ_I01974 EUGRSUZ_I01976 EUGRSUZ_I01981 EUGRSUZ_I01990 EUGRSUZ_I01997 EUGRSUZ_I01999 EUGRSUZ_I02006 EUGRSUZ_I02008 EUGRSUZ_I02011 EUGRSUZ_I02030 EUGRSUZ_I02031 EUGRSUZ_I02033 EUGRSUZ_I02043
EUGRSUZ_I02049 EUGRSUZ_I02050 EUGRSUZ_I02051 EUGRSUZ_I02061 EUGRSUZ_I02065 EUGRSUZ_I02067 EUGRSUZ_I02071 EUGRSUZ_I02075 EUGRSUZ_I02079 EUGRSUZ_I02093 EUGRSUZ_I02095 EUGRSUZ_I02098 EUGRSUZ_I02099 EUGRSUZ_I02108 EUGRSUZ_I02123 EUGRSUZ_I02124 EUGRSUZ_I02125 EUGRSUZ_I02127 EUGRSUZ_I02128 EUGRSUZ_I02129 EUGRSUZ_I02138 EUGRSUZ_I02149 EUGRSUZ_I02175 EUGRSUZ_I02199 EUGRSUZ_I02202
EUGRSUZ_I02223 EUGRSUZ_I02224 EUGRSUZ_I02234 EUGRSUZ_I02257 EUGRSUZ_I02270 EUGRSUZ_I02275 EUGRSUZ_I02277 EUGRSUZ_I02278 EUGRSUZ_I02284 EUGRSUZ_I02292 EUGRSUZ_I02293 EUGRSUZ_I02294 EUGRSUZ_I02305 EUGRSUZ_I02317 EUGRSUZ_I02320 EUGRSUZ_I02345 EUGRSUZ_I02355 EUGRSUZ_I02361 EUGRSUZ_I02365 EUGRSUZ_I02374 EUGRSUZ_I02382 EUGRSUZ_I02386 EUGRSUZ_I02391 EUGRSUZ_I02397 EUGRSUZ_I02399
EUGRSUZ_I02407 EUGRSUZ_I02412 EUGRSUZ_I02416 EUGRSUZ_I02419 EUGRSUZ_I02429 EUGRSUZ_I02431 EUGRSUZ_I02447 EUGRSUZ_I02448 EUGRSUZ_I02449 EUGRSUZ_I02454 EUGRSUZ_I02461 EUGRSUZ_I02467 EUGRSUZ_I02517 EUGRSUZ_I02525 EUGRSUZ_I02535 EUGRSUZ_I02537 EUGRSUZ_I02539 EUGRSUZ_I02541 EUGRSUZ_I02542 EUGRSUZ_I02551 EUGRSUZ_I02553 EUGRSUZ_I02563 EUGRSUZ_I02564 EUGRSUZ_I02567 EUGRSUZ_I02579
EUGRSUZ_I02581 EUGRSUZ_I02591 EUGRSUZ_I02604 EUGRSUZ_I02622 EUGRSUZ_I02624 EUGRSUZ_I02626 EUGRSUZ_I02636 EUGRSUZ_I02670 EUGRSUZ_I02683 EUGRSUZ_I02686 EUGRSUZ_I02697 EUGRSUZ_I02707 EUGRSUZ_I02755 EUGRSUZ_I02757 EUGRSUZ_I02766 EUGRSUZ_I02770 EUGRSUZ_I02777 EUGRSUZ_I02781 EUGRSUZ_I02809 EUGRSUZ_J00007 EUGRSUZ_J00009 EUGRSUZ_J00021 EUGRSUZ_J00030 EUGRSUZ_J00033 EUGRSUZ_J00037
EUGRSUZ_J00046 EUGRSUZ_J00058 EUGRSUZ_J00062 EUGRSUZ_J00065 EUGRSUZ_J00066 EUGRSUZ_J00076 EUGRSUZ_J00082 EUGRSUZ_J00088 EUGRSUZ_J00089 EUGRSUZ_J00098 EUGRSUZ_J00123 EUGRSUZ_J00132 EUGRSUZ_J00135 EUGRSUZ_J00149 EUGRSUZ_J00154 EUGRSUZ_J00181 EUGRSUZ_J00192 EUGRSUZ_J00198 EUGRSUZ_J00235 EUGRSUZ_J00244 EUGRSUZ_J00249 EUGRSUZ_J00257 EUGRSUZ_J00261 EUGRSUZ_J00267 EUGRSUZ_J00276
EUGRSUZ_J00286 EUGRSUZ_J00296 EUGRSUZ_J00297 EUGRSUZ_J00318 EUGRSUZ_J00328 EUGRSUZ_J00330 EUGRSUZ_J00333 EUGRSUZ_J00338 EUGRSUZ_J00339 EUGRSUZ_J00341 EUGRSUZ_J00345 EUGRSUZ_J00346 EUGRSUZ_J00348 EUGRSUZ_J00376 EUGRSUZ_J00382 EUGRSUZ_J00395 EUGRSUZ_J00398 EUGRSUZ_J00399 EUGRSUZ_J00419 EUGRSUZ_J00423 EUGRSUZ_J00425 EUGRSUZ_J00427 EUGRSUZ_J00430 EUGRSUZ_J00432 EUGRSUZ_J00437
EUGRSUZ_J00441 EUGRSUZ_J00443 EUGRSUZ_J00462 EUGRSUZ_J00464 EUGRSUZ_J00467 EUGRSUZ_J00469 EUGRSUZ_J00472 EUGRSUZ_J00473 EUGRSUZ_J00474 EUGRSUZ_J00488 EUGRSUZ_J00489 EUGRSUZ_J00490 EUGRSUZ_J00507 EUGRSUZ_J00515 EUGRSUZ_J00527 EUGRSUZ_J00536 EUGRSUZ_J00540 EUGRSUZ_J00546 EUGRSUZ_J00561 EUGRSUZ_J00568 EUGRSUZ_J00602 EUGRSUZ_J00630 EUGRSUZ_J00635 EUGRSUZ_J00636 EUGRSUZ_J00638
EUGRSUZ_J00642 EUGRSUZ_J00676 EUGRSUZ_J00679 EUGRSUZ_J00696 EUGRSUZ_J00698 EUGRSUZ_J00705 EUGRSUZ_J00706 EUGRSUZ_J00715 EUGRSUZ_J00721 EUGRSUZ_J00723 EUGRSUZ_J00727 EUGRSUZ_J00730 EUGRSUZ_J00736 EUGRSUZ_J00739 EUGRSUZ_J00740 EUGRSUZ_J00744 EUGRSUZ_J00749 EUGRSUZ_J00750 EUGRSUZ_J00756 EUGRSUZ_J00757 EUGRSUZ_J00762 EUGRSUZ_J00775 EUGRSUZ_J00795 EUGRSUZ_J00797 EUGRSUZ_J00815
EUGRSUZ_J00817 EUGRSUZ_J00822 EUGRSUZ_J00826 EUGRSUZ_J00828 EUGRSUZ_J00829 EUGRSUZ_J00830 EUGRSUZ_J00831 EUGRSUZ_J00837 EUGRSUZ_J00846 EUGRSUZ_J00847 EUGRSUZ_J00868 EUGRSUZ_J00885 EUGRSUZ_J00887 EUGRSUZ_J00893 EUGRSUZ_J00896 EUGRSUZ_J00901 EUGRSUZ_J00905 EUGRSUZ_J00906 EUGRSUZ_J00921 EUGRSUZ_J00925 EUGRSUZ_J00926 EUGRSUZ_J00932 EUGRSUZ_J00937 EUGRSUZ_J00946 EUGRSUZ_J00950
